NAD(+) biosynthesis in Microbacterium pygmaeum

Class: Cofactor biosynthesis. Proteins placed by automatic annotation (unreviewed entries).

Sub-pathway: iminoaspartate from L-aspartate (oxidase route)
Step 1 of 1: L-aspartate oxidase (EC 1.4.3.16). Genes: SAMN04489810_2007 (A0A1G7ZB78)
  L-aspartate + O2 = iminosuccinate + H2O2 [RHEA:25876]

Sub-pathway: nicotinate D-ribonucleotide from nicotinate
Step 1 of 1: nicotinate phosphoribosyltransferase (EC 6.3.4.21). Genes: SAMN04489810_2093 (A0A1G7ZLE1)
  5-phospho-alpha-D-ribose 1-diphosphate + nicotinate + ATP + H2O = nicotinate beta-D-ribonucleotide + ADP + phosphate + diphosphate [RHEA:36163]

Sub-pathway: quinolinate from L-kynurenine
Step 2 of 3: kynureninase (EC 3.7.1.3). Genes: SAMN04489810_0266 (A0A1G7U4L4)
  L-kynurenine + H2O = anthranilate + L-alanine + H(+) [RHEA:16813]
  3-hydroxy-L-kynurenine + H2O = 3-hydroxyanthranilate + L-alanine + H(+) [RHEA:25143]

Sub-pathway: quinolinate from iminoaspartate
Step 1 of 1: quinolinate synthase (EC 2.5.1.72). Genes: nadA (SAMN04489810_2008, A0A1G7ZBC6)
  iminosuccinate + dihydroxyacetone phosphate = quinolinate + phosphate + 2 H2O + H(+) [RHEA:25888]

Sub-pathway: nicotinate D-ribonucleotide from quinolinate
Step 1 of 1: nicotinate-nucleotide diphosphorylase (carboxylating) (EC 2.4.2.19). Genes: SAMN04489810_2006 (A0A1G7ZB92)
  nicotinate beta-D-ribonucleotide + CO2 + diphosphate = quinolinate + 5-phospho-alpha-D-ribose 1-diphosphate + 2 H(+) [RHEA:12733]

Sub-pathway: deamido-NAD(+) from nicotinate D-ribonucleotide
Step 1 of 1: nicotinate-nucleotide adenylyltransferase (EC 2.7.7.18). Genes: nadD (SAMN04489810_2382, A0A1G8AI77)
  nicotinate beta-D-ribonucleotide + ATP + H(+) = deamido-NAD(+) + diphosphate [RHEA:22860]

Sub-pathway: NAD(+) from deamido-NAD(+) (L-Gln route)
Step 1 of 1: NAD(+) synthase (glutamine-hydrolyzing) (EC 6.3.5.1). Genes: nadE (SAMN04489810_1205, A0A1G7WV81)
  deamido-NAD(+) + L-glutamine + ATP + H2O = L-glutamate + AMP + diphosphate + NAD(+) + H(+) [RHEA:24384]
